Citrate cycle (TCA cycle) - Desulfobulbus propionicus
KEGG pathway dpr00020
Organism: Desulfobulbus propionicus (Prokaryotes > Bacteria > Thermodesulfobacteriota > Desulfobulbus)
Projected from a reference pathway through KEGG orthologs, so not all of it need apply to this organism.
Class: Metabolism > Carbohydrate metabolism

The citrate cycle (TCA cycle, Krebs cycle) is an important aerobic pathway for the final steps of the oxidation of carbohydrates and fatty acids. The cycle starts with acetyl-CoA, the activated form of acetate, derived from glycolysis and pyruvate oxidation for carbohydrates and from beta oxidation of fatty acids. The two-carbon acetyl group in acetyl-CoA is transferred to the four-carbon compound of oxaloacetate to form the six-carbon compound of citrate. In a series of reactions two carbons in citrate are oxidized to CO2 and the reaction pathway supplies NADH for use in the oxidative phosphorylation and other metabolic processes. The pathway also supplies important precursor metabolites including 2-oxoglutarate. At the end of the cycle the remaining four-carbon part is transformed back to oxaloacetate. According to the genome sequence data, many organisms seem to lack genes for the full cycle, but contain genes for specific segments.

## Citrate cycle, second carbon oxidation, 2-oxoglutarate => oxaloacetate (module M00011, complete in this genome)
Step 1: 2-Oxoglutarate + Enzyme N6-(lipoyl)lysine => [Dihydrolipoyllysine-residue succinyltransferase] S-succinyldihydrolipoyllysine. Reaction R00621 then R03316 or R01700. No gene is listed for this step.
Step 2: [Dihydrolipoyllysine-residue succinyltransferase] S-succinyldihydrolipoyllysine <=> Succinyl-CoA + Enzyme N6-(dihydrolipoyl)lysine. Reaction R02570. No gene is listed for this step.
Step 3: Enzyme N6-(dihydrolipoyl)lysine <=> Enzyme N6-(lipoyl)lysine. Enzyme N6-(dihydrolipoyl)lysine + NAD+ <=> Enzyme N6-(lipoyl)lysine + NADH + H+ (R07618, EC 1.8.1.4). Catalysed by dihydrolipoyl dehydrogenase: Despr_2995.
* Alternative to steps 1-2: 2-Oxoglutarate <=> Succinyl-CoA. 2 Reduced ferredoxin + Succinyl-CoA + CO2 + 2 H+ <=> 2 Oxidized ferredoxin + 2-Oxoglutarate + CoA (R01197, EC 1.2.7.11, 1.2.7.3). Catalysed by 2-oxoglutarate/2-oxoacid ferredoxin oxidoreductase subunit alpha: Despr_0055, Despr_1356, Despr_1765; 2-oxoglutarate/2-oxoacid ferredoxin oxidoreductase subunit beta: Despr_0056, Despr_1355, Despr_1766; 2-oxoglutarate ferredoxin oxidoreductase subunit delta: Despr_1357, Despr_1764; 2-oxoglutarate ferredoxin oxidoreductase subunit gamma: Despr_1354, Despr_1767.
Step 4: Succinyl-CoA <=> Succinate. ATP + Succinate + CoA <=> ADP + Orthophosphate + Succinyl-CoA (R00405, EC 6.2.1.5). Catalysed by succinyl-CoA synthetase alpha subunit: Despr_2363; succinyl-CoA synthetase beta subunit: Despr_2364.
Step 5: Succinate <=> Fumarate. Quinone + Succinate <=> Hydroquinone + Fumarate (R02164, EC 1.3.5.1). Catalysed by succinate dehydrogenase cytochrome b subunit: Despr_2349.
Step 6: Fumarate <=> (S)-Malate. (S)-Malate <=> Fumarate + H2O (R01082, EC 4.2.1.2). Catalysed by fumarate hydratase, class I: Despr_0391; fumarate hydratase, class II: Despr_0034.
Step 7: (S)-Malate <=> Oxaloacetate. (S)-Malate + NAD+ <=> Oxaloacetate + NADH + H+ (R00342, EC 1.1.1.37). Catalysed by malate dehydrogenase: Despr_2759.

## Citrate cycle, first carbon oxidation, oxaloacetate => 2-oxoglutarate (module M00010, complete in this genome)
Step 1: Oxaloacetate + Acetyl-CoA <=> Citrate. Citrate + CoA <=> Acetyl-CoA + H2O + Oxaloacetate (R00351, EC 2.3.3.1, 2.3.3.5). Catalysed by citrate synthase: Despr_0744; 2-methylcitrate synthase: Despr_0281, Despr_1504.
Step 2: Citrate <=> Isocitrate. Citrate <=> cis-Aconitate + H2O (R01325, EC 4.2.1.3). Catalysed by aconitate hydratase 2 / 2-methylisocitrate dehydratase: Despr_0287; aconitate hydratase A / 2-methylisocitrate dehydratase: Despr_3244. Then: Isocitrate <=> cis-Aconitate + H2O (R01900, EC 4.2.1.3). Catalysed by aconitate hydratase 2 / 2-methylisocitrate dehydratase: Despr_0287; aconitate hydratase A / 2-methylisocitrate dehydratase: Despr_3244. Alternatively: Citrate <=> Isocitrate (R01324, EC 4.2.1.3). Catalysed by aconitate hydratase 2 / 2-methylisocitrate dehydratase: Despr_0287; aconitate hydratase A / 2-methylisocitrate dehydratase: Despr_3244.
Step 3: Isocitrate => 2-Oxoglutarate. Isocitrate + NADP+ <=> Oxalosuccinate + NADPH + H+ (R01899, EC 1.1.1.42). Catalysed by isocitrate dehydrogenase: Despr_0574. Then: Oxalosuccinate <=> 2-Oxoglutarate + CO2 (R00268, EC 1.1.1.42). Catalysed by isocitrate dehydrogenase: Despr_0574. Alternatively: Isocitrate + NADP+ <=> 2-Oxoglutarate + CO2 + NADPH + H+ (R00267, EC 1.1.1.42). Catalysed by isocitrate dehydrogenase: Despr_0574.

## Pyruvate oxidation, pyruvate => acetyl-CoA (module M00307, complete in this genome)
Step 1: Pyruvate + Thiamin diphosphate => 2-(alpha-Hydroxyethyl)thiamine diphosphate. Pyruvate + Thiamin diphosphate <=> 2-(alpha-Hydroxyethyl)thiamine diphosphate + CO2 (R00014, EC 1.2.4.1). Catalysed by pyruvate dehydrogenase E1 component subunit alpha: Despr_1501; pyruvate dehydrogenase E1 component subunit beta: Despr_1500.
Step 2: 2-(alpha-Hydroxyethyl)thiamine diphosphate + Enzyme N6-(lipoyl)lysine <=> [Dihydrolipoyllysine-residue acetyltransferase] S-acetyldihydrolipoyllysine + Thiamin diphosphate (R03270, EC 1.2.4.1). Catalysed by pyruvate dehydrogenase E1 component subunit alpha: Despr_1501; pyruvate dehydrogenase E1 component subunit beta: Despr_1500.
Step 3: [Dihydrolipoyllysine-residue acetyltransferase] S-acetyldihydrolipoyllysine <=> Acetyl-CoA + Enzyme N6-(dihydrolipoyl)lysine. Acetyl-CoA + Enzyme N6-(dihydrolipoyl)lysine <=> CoA + [Dihydrolipoyllysine-residue acetyltransferase] S-acetyldihydrolipoyllysine (R02569, EC 2.3.1.12). Catalysed by pyruvate dehydrogenase E2 component (dihydrolipoyllysine-residue acetyltransferase): Despr_1499.
* Alternative to steps 1-3: Pyruvate => Acetyl-CoA. Pyruvate + CoA + NAD+ <=> Acetyl-CoA + CO2 + NADH + H+ (R00209, EC 1.2.1.104). Catalysed by pyruvate dehydrogenase E1 component subunit alpha: Despr_1501; pyruvate dehydrogenase E1 component subunit beta: Despr_1500; dihydrolipoyl dehydrogenase: Despr_2995; pyruvate dehydrogenase E2 component (dihydrolipoyllysine-residue acetyltransferase): Despr_1499. Alternatively: 2 Reduced ferredoxin + Acetyl-CoA + CO2 + 2 H+ <=> 2 Oxidized ferredoxin + Pyruvate + CoA (R01196, EC 1.2.7.1, 1.2.7.11). Catalysed by 2-oxoglutarate/2-oxoacid ferredoxin oxidoreductase subunit alpha: Despr_0055, Despr_1356, Despr_1765; 2-oxoglutarate/2-oxoacid ferredoxin oxidoreductase subunit beta: Despr_0056, Despr_1355, Despr_1766; pyruvate-ferredoxin/flavodoxin oxidoreductase: Despr_2558. Alternatively: Pyruvate + CoA + Oxidized flavodoxin <=> Acetyl-CoA + CO2 + Reduced flavodoxin (R10866, EC 1.2.8.1). Catalysed by pyruvate-ferredoxin/flavodoxin oxidoreductase: Despr_2558.
Step 4: Enzyme N6-(dihydrolipoyl)lysine <=> Enzyme N6-(lipoyl)lysine. Reaction R07618 (Despr_2995), as in step 3 of module M00011.

## Further reactions
* Oxaloacetate => Phosphoenolpyruvate. GTP + Oxaloacetate <=> GDP + Phosphoenolpyruvate + CO2 (R00431, EC 4.1.1.32). Catalysed by phosphoenolpyruvate carboxykinase (GTP): Despr_3255.
* Oxaloacetate => Phosphoenolpyruvate. ITP + Oxaloacetate <=> IDP + Phosphoenolpyruvate + CO2 (R00726, EC 4.1.1.32). Catalysed by phosphoenolpyruvate carboxykinase (GTP): Despr_3255.

## Other genes on the map
* Despr_2350: succinate dehydrogenase subunit
* Despr_2351: succinate dehydrogenase subunit
* Despr_2360: pyruvate carboxylase subunit

## Modules complete in this genome
* Citrate cycle, first carbon oxidation, oxaloacetate => 2-oxoglutarate (M00010)
* Citrate cycle, second carbon oxidation, 2-oxoglutarate => oxaloacetate (M00011)
* Gluconeogenesis, oxaloacetate => fructose-6P (M00003)
* Pyruvate oxidation, pyruvate => acetyl-CoA (M00307)
